Sphingolipid metabolism in Onchocerca flexuosa

Class: Lipid metabolism. Proteins placed by automatic annotation (unreviewed entries).

Other members. Genes: OFLC_LOCUS7577 (A0A183HJB9), X798_07446 (A0A238BLN9), X798_01755 (A0A238C1J3)
